Organism: Thermococcus camini. Proteins placed by automatic annotation (unreviewed entries).

Sub-pathway: XMP from IMP
Step 1 of 1: IMP dehydrogenase (EC 1.1.1.205). Genes: guaB (TIRI35C_0215, A0A7G2D4E2)
  IMP + NAD(+) + H2O = XMP + NADH + H(+) [RHEA:11708]

Pathway: XMP biosynthesis via de novo pathway (purine metabolism) in Thermococcus camini.
